Organism: Metamycoplasma auris. Proteins placed by automatic annotation (unreviewed entries).

Sub-pathway: carbamoyl phosphate from L-arginine
Step 1 of 2: arginine deiminase (EC 3.5.3.6). Genes: arcA (BCF89_10615, A0A2W7G0X6)
  L-arginine + H2O = L-citrulline + NH4(+) [RHEA:19597]

Pathway: L-arginine degradation via ADI pathway (amino-acid degradation) in Metamycoplasma auris.
